GMP biosynthesis in Methylomusa anaerophila

Class: Purine metabolism. Proteins placed by automatic annotation (unreviewed entries).

Sub-pathway: GMP from XMP (L-Gln route)
Step 1 of 1: GMP synthase (glutamine-hydrolyzing) (EC 6.3.5.2). Genes: guaA_2 (MAMMFC1_02999, A0A348AML6)
  XMP + L-glutamine + ATP + H2O = GMP + L-glutamate + AMP + diphosphate + 2 H(+) [RHEA:11680]
